Pathway: DNA replication - Neodiprion virginianus
KEGG pathway nvg03030
Organism: Neodiprion virginianus (Eukaryotes > Animals > Insects > Hymenoptera)
Genes are placed on KEGG's reference pathway by orthology. The organism may not use every step.
Only part of this genome's gene assignments is listed here.
Class: Genetic Information Processing > Replication and repair

A complex network of interacting proteins and enzymes is required for DNA replication. Generally, DNA replication follows a multistep enzymatic pathway. At the DNA replication fork, a DNA helicase (DnaB or MCM complex) precedes the DNA synthetic machinery and unwinds the duplex parental DNA in cooperation with the SSB or RPA. On the leading strand, replication occurs continuously in a 5 to 3 direction, whereas on the lagging strand, DNA replication occurs discontinuously by synthesis and joining of short Okazaki fragments. In prokaryotes, the leading strand replication apparatus consists of a DNA polymerase (pol III core), a sliding clamp (beta), and a clamp loader (gamma delta complex). The DNA primase (DnaG) is needed to form RNA primers. Normally, during replication of the lagging-strand DNA template, an RNA primer is removed either by an RNase H or by the 5 to 3 exonuclease activity of DNA pol I, and the DNA ligase joins the Okazaki fragments. In eukaryotes, three DNA polymerases (alpha, delta, and epsilon) have been identified. DNA primase forms a permanent complex with DNA polymerase alpha. PCNA and RFC function as a clamp and a clamp loader. FEN 1 and RNase H1 remove the RNA from the Okazaki fragments and DNA ligase I joins the DNA.

## Genes
- Mcm5 (124308630): DNA replication licensing factor MCM5 [K02209; EC 5.6.2.3]
- Mcm7 (124299035): DNA replication licensing factor MCM7 [K02210; EC 5.6.2.3]
- dpa (124305132): DNA replication licensing factor MCM4 [K02212; EC 5.6.2.3]
- DNApol-alpha180 (124304979): DNA polymerase alpha subunit A [K02320; EC 2.7.7.7]
- DNApol-alpha73 (124308550): DNA polymerase alpha subunit B [K02321]
- DNApol-epsilon255 (124303772): DNA polymerase epsilon catalytic subunit 1 isoform X1 [K02324; EC 2.7.7.7]
- DNApol-epsilon58 (124308933): DNA polymerase epsilon subunit 2 [K02325; EC 2.7.7.7]
- Chrac-14 (124299229): DNA polymerase epsilon subunit 3 [K02326; EC 2.7.7.7]
- DNApol-delta (124306924): DNA polymerase delta catalytic subunit isoform X1 [K02327; EC 2.7.7.7]
- PolD2 (124305721): DNA polymerase delta subunit 2 [K02328]
- Mcm2 (124302526): DNA replication licensing factor MCM2 [K02540; EC 5.6.2.3]
- Mcm3 (124297020): DNA replication licensing factor MCM3 [K02541; EC 5.6.2.3]
- Mcm6 (124296715): DNA replication licensing factor MCM6 [K02542; EC 5.6.2.3]
- DNApol-alpha50 (124297378): DNA primase small subunit [K02684; EC 2.7.7.102]
- mtSSB (124308292): single-stranded DNA-binding protein, mitochondrial isoform X1 [K03111]
- PolE4 (124301911): DNA polymerase epsilon subunit 4 [K03506; EC 2.7.7.7]
- Fen1 (124300355): flap endonuclease 1 [K04799; EC 3.1.-.-]
- PCNA (124303760): proliferating cell nuclear antigen [K04802]
- RpA-70 (124305484): replication protein A 70 kDa DNA-binding subunit [K07466]
- RPA2 (124300338): replication protein A 32 kDa subunit [K10739]
- 124298223: replication protein A 14 kDa subunit-like [K10740]
- Dna2 (124300471): DNA replication ATP-dependent helicase/nuclease Dna2 [K10742; EC 5.6.2.3, 3.1.-.-]
- 124302172: ribonuclease H2 subunit A [K10743; EC 3.1.26.4]
- 124302519: ribonuclease H2 subunit B [K10744]
- 124308973: ribonuclease H2 subunit C [K10745]
- DNAlig1 (124306309): DNA ligase 1 isoform X1 [K10747; EC 6.5.1.1, 6.5.1.6, 6.5.1.7]
- Gnf1 (124305396): replication factor C subunit 1 isoform X1 [K10754]
- 124302515: replication factor C subunit 4 [K10755]
- RfC4 (124305002): replication factor C subunit 2 [K10755]
- RfC3 (124302081): replication factor C subunit 5 [K10756]
- RfC38 (124303208): replication factor C subunit 3 isoform X1 [K10756]
